A KEGG organism pathway
Organism: Parasphingorhabdus cellanae (Prokaryotes > Bacteria > Alphaproteobacteria > Parasphingorhabdus)
Projected from a reference pathway through KEGG orthologs, so not all of it need apply to this organism.
Only part of this genome's gene assignments is listed here.

Reaction sequence 1:
Step 1: L-Glutamate => gamma-L-Glutamyl-L-cysteine. ATP + L-Glutamate + L-Cysteine <=> ADP + Orthophosphate + gamma-L-Glutamyl-L-cysteine (R00894, EC 6.3.2.2). Catalysed by glutamate---cysteine ligase: J4G78_08670.
Step 2: gamma-L-Glutamyl-L-cysteine => Glutathione. ATP + gamma-L-Glutamyl-L-cysteine + Glycine <=> ADP + Orthophosphate + Glutathione (R00497, EC 6.3.2.3). Catalysed by glutathione synthase: gshB (J4G78_15630).

Further reactions:
- 5-Oxoproline => L-Glutamate. ATP + 5-Oxoproline + 2 H2O <=> ADP + Orthophosphate + L-Glutamate (R00251, EC 3.5.2.9). Catalysed by 5-oxoprolinase (ATP-hydrolysing) subunit A: pxpA (J4G78_17420); 5-oxoprolinase (ATP-hydrolysing) subunit C: J4G78_17410.
- NADPH + Glutathione disulfide => NADP+ + Glutathione. 2 Glutathione + NADP+ <=> Glutathione disulfide + NADPH + H+ (R00115, EC 1.8.1.7). Catalysed by glutathione reductase (NADPH): gor (J4G78_01360).
- Glutathione => Glutathione disulfide. Hydrogen peroxide + 2 Glutathione <=> Glutathione disulfide + 2 H2O (R00274, EC 1.11.1.9). Catalysed by glutathione peroxidase: J4G78_00380.
- Glutathione => Cys-Gly + L-Glutamate. Glutathione + H2O <=> Cys-Gly + L-Glutamate (R00494, EC 3.4.19.13). Catalysed by gamma-glutamyltranspeptidase / glutathione hydrolase: ggt (J4G78_06225), J4G78_17095.
- Cys-Gly => Glycine + L-Cysteine. Cys-Gly + H2O <=> L-Cysteine + Glycine (R00899, EC 3.4.11.1, 3.4.11.2). Catalysed by leucyl aminopeptidase: J4G78_04440, J4G78_05210, J4G78_13930; aminopeptidase N: pepN (J4G78_08350).
- Glutathione + L-Amino acid => (5-L-Glutamyl)-L-amino acid + Cys-Gly. Glutathione + L-Amino acid <=> Cys-Gly + (5-L-Glutamyl)-L-amino acid (R01262, EC 2.3.2.2). Catalysed by gamma-glutamyltranspeptidase / glutathione hydrolase: ggt, J4G78_17095.
- RX + Glutathione => R-S-Glutathione. RX + Glutathione <=> Halide + R-S-Glutathione (R03522, EC 2.5.1.18). Catalysed by glutathione S-transferase: J4G78_04230, J4G78_06060, J4G78_06110, J4G78_06195, J4G78_06205, J4G78_06675, J4G78_07285, J4G78_07305, J4G78_08395, J4G78_10130, J4G78_10270, J4G78_10585, J4G78_10930, J4G78_15315, J4G78_17310.
- R-S-Glutathione => R-S-Cysteinylglycine + L-Glutamate. R-S-Glutathione + H2O <=> R-S-Cysteinylglycine + L-Glutamate (R03916, EC 2.3.2.2). Catalysed by gamma-glutamyltranspeptidase / glutathione hydrolase: ggt, J4G78_17095.
- R-S-Cysteinylglycine => S-Substituted L-cysteine + Glycine. R-S-Cysteinylglycine + H2O <=> S-Substituted L-cysteine + Glycine (R04951, EC 3.4.11.1, 3.4.11.2). Catalysed by leucyl aminopeptidase: J4G78_04440, J4G78_05210, J4G78_13930; aminopeptidase N: pepN.
- Glutathione => Glutathione disulfide. 2 Glutathione + ROOH <=> Glutathione disulfide + H2O + ROH (R12578, EC 1.11.1.27). Catalysed by glutaredoxin/glutathione-dependent peroxiredoxin: J4G78_01535.
- NADP+ => NADPH. Isocitrate + NADP+ <=> 2-Oxoglutarate + CO2 + NADPH + H+ (R00267, EC 1.1.1.42). Catalysed by isocitrate dehydrogenase: J4G78_17325.
- NADP+ => NADPH. beta-D-Glucose 6-phosphate + NADP+ <=> D-Glucono-1,5-lactone 6-phosphate + NADPH + H+ (R02736, EC 1.1.1.363, 1.1.1.49). Catalysed by glucose-6-phosphate 1-dehydrogenase: zwf (J4G78_13405).
- L-Ornithine => Putrescine. L-Ornithine <=> Putrescine + CO2 (R00670, EC 4.1.1.17). Catalysed by ornithine decarboxylase: J4G78_01455.

The pathway described above: Glutathione metabolism - Parasphingorhabdus cellanae
KEGG pathway parj00480
Class: Metabolism > Metabolism of other amino acids

Modules complete in this genome:
- Glutathione biosynthesis, glutamate => glutathione (M00118)
